Organism: Durio zibethinus
Source: MapMan bin assignment (PLAZA 5.0)

Genes assigned to this bin (1):
- Duzib133G0824

MapMan bin: RNA processing > organelle machinery > pre-mRNA splicing > plastidial RNA splicing > group-II intron splicing > splicing factor (mTERF4)
Identifier: 16.11.4.1.1.6
Parent bin: RNA processing > organelle machinery > pre-mRNA splicing > plastidial RNA splicing > group-II intron splicing
